One carbon pool by folate - Dolichospermum sp. UHCC 0315A
KEGG pathway dou00670
Organism: Dolichospermum sp. UHCC 0315A (Prokaryotes > Bacteria > Cyanobacteriota > Dolichospermum)
Projected from a reference pathway through KEGG orthologs, so not all of it need apply to this organism.
Class: Metabolism > Metabolism of cofactors and vitamins

[C1-unit interconversion, prokaryotes (module M00140, partly present)]
Step 1: Tetrahydrofolate <=> 5,10-Methylenetetrahydrofolate. 5,10-Methylenetetrahydrofolate + Glycine + H2O <=> Tetrahydrofolate + L-Serine (R00945, EC 2.1.2.1). Catalysed by glycine hydroxymethyltransferase: glyA (BMF77_01262).
Step 2: 5,10-Methylenetetrahydrofolate <=> 5,10-Methenyltetrahydrofolate. 5,10-Methylenetetrahydrofolate + NADP+ <=> 5,10-Methenyltetrahydrofolate + NADPH (R01220, EC 1.5.1.5). Catalysed by methylenetetrahydrofolate dehydrogenase (NADP+) / methenyltetrahydrofolate cyclohydrolase: folD (BMF77_02257).
Step 3: 5,10-Methenyltetrahydrofolate <=> 10-Formyltetrahydrofolate. 5,10-Methenyltetrahydrofolate + H2O <=> 10-Formyltetrahydrofolate + H+ (R01655, EC 3.5.4.9). Catalysed by methylenetetrahydrofolate dehydrogenase (NADP+) / methenyltetrahydrofolate cyclohydrolase: folD.
Step 4: 10-Formyltetrahydrofolate <=> Tetrahydrofolate. Reaction R00943. No gene is listed for this step.

[Methionine degradation (module M00035, partly present)]
Step 1: L-Methionine => S-Adenosyl-L-methionine. Orthophosphate + Diphosphate + S-Adenosyl-L-methionine <=> ATP + L-Methionine + H2O (R00177, EC 2.5.1.6). Catalysed by S-adenosylmethionine synthetase: metK (BMF77_00354).
Step 2: S-Adenosyl-L-methionine => S-Adenosyl-L-homocysteine. S-Adenosyl-L-methionine + DNA cytosine <=> S-Adenosyl-L-homocysteine + 5-Methylcytosine in DNA (R04858, EC 2.1.1.37). Catalysed by DNA (cytosine-5)-methyltransferase 1: haeIIIM_1 (BMF77_00834), banIM_1 (BMF77_01585), hpaIIM_1 (BMF77_01586), hpaIIM_2 (BMF77_02057), haeIIIM_2 (BMF77_02178), aplIM (BMF77_02628), haeIIIM_3 (BMF77_02959), hhaIM_1 (BMF77_03006), banIM_2 (BMF77_03411), hhaIM_2 (BMF77_04388).
Step 3: S-Adenosyl-L-homocysteine => L-Homocysteine. S-Adenosyl-L-homocysteine + H2O <=> Adenosine + L-Homocysteine (R00192, EC 3.13.2.1). Catalysed by adenosylhomocysteinase: ahcY (BMF77_00019).
Step 4: L-Serine + L-Homocysteine => L-Cystathionine. Reaction R01290. No gene is listed for this step.

[Further reactions]
5-Methyltetrahydrofolate <=> Tetrahydrofolate. 5-Methyltetrahydrofolate + L-Homocysteine <=> Tetrahydrofolate + L-Methionine (R00946, EC 2.1.1.13). Catalysed by 5-methyltetrahydrofolate--homocysteine methyltransferase: metH (BMF77_02968).
Tetrahydrofolate <=> 5,10-Methylenetetrahydrofolate. [Protein]-S8-aminomethyldihydrolipoyllysine + Tetrahydrofolate <=> Dihydrolipoylprotein + 5,10-Methylenetetrahydrofolate + Ammonia (R04125, EC 2.1.2.10). Catalysed by glycine cleavage system T protein (aminomethyltransferase): gcvT_1 (BMF77_00476).
5,10-Methylenetetrahydrofolate <=> Dihydrofolate. dUMP + 5,10-Methylenetetrahydrofolate <=> Dihydrofolate + dTMP (R02101, EC 2.1.1.45). Catalysed by thymidylate synthase: thyA (BMF77_01856).
5,10-Methylenetetrahydrofolate => 5-Methyltetrahydrofolate. 5-Methyltetrahydrofolate + NAD+ <=> 5,10-Methylenetetrahydrofolate + NADH + H+ (R07168, EC 1.5.1.54). Catalysed by methylenetetrahydrofolate reductase (NADH): yitJ (BMF77_04253).
5,10-Methenyltetrahydrofolate => Folinic acid. Folinic acid <=> 5,10-Methenyltetrahydrofolate + H2O (R02300, EC 2.1.2.10). Catalysed by glycine cleavage system T protein (aminomethyltransferase): gcvT_1.
Folinic acid => 5,10-Methenyltetrahydrofolate. ATP + Folinic acid + H+ <=> ADP + Orthophosphate + 5,10-Methenyltetrahydrofolate (R02301, EC 6.3.3.2). Catalysed by 5-formyltetrahydrofolate cyclo-ligase: BMF77_02376.
5,10-Methenyltetrahydrofolate => Tetrahydrofolate. 5'-Phosphoribosylglycinamide + 5,10-Methenyltetrahydrofolate + H2O <=> 5'-Phosphoribosyl-N-formylglycinamide + Tetrahydrofolate (R04326, EC 2.1.2.2). Catalysed by phosphoribosylglycinamide formyltransferase 1: purN (BMF77_04679).
10-Formyltetrahydrofolate => Tetrahydrofolate. 10-Formyltetrahydrofolate + H2O <=> Formate + Tetrahydrofolate (R00944, EC 3.5.1.10). Catalysed by formyltetrahydrofolate deformylase: purU (BMF77_02026).
10-Formyltetrahydrofolate <=> Tetrahydrofolate. 10-Formyltetrahydrofolate + 5'-Phosphoribosylglycinamide <=> Tetrahydrofolate + 5'-Phosphoribosyl-N-formylglycinamide (R04325, EC 2.1.2.2). Catalysed by phosphoribosylglycinamide formyltransferase 1: purN.
10-Formyltetrahydrofolate <=> Tetrahydrofolate. 10-Formyltetrahydrofolate + 1-(5'-Phosphoribosyl)-5-amino-4-imidazolecarboxamide <=> Tetrahydrofolate + 1-(5'-Phosphoribosyl)-5-formamido-4-imidazolecarboxamide (R04560, EC 2.1.2.3). Catalysed by phosphoribosylaminoimidazolecarboxamide formyltransferase / IMP cyclohydrolase: purH (BMF77_01113).

[Other genes on the map]
gcvP (BMF77_00934): Glycine dehydrogenase (decarboxylating) [K00281; EC 1.4.4.2]
lpdA (BMF77_03180): Dihydrolipoyl dehydrogenase [K00382; EC 1.8.1.4]
gcvH (BMF77_00477): Glycine cleavage system H protein [K02437]

[Modules complete in this genome]
Glycine cleavage system (M00621)
